Anig_draft (panAsp-GEM): Reactions with no subsystem (part 8 of 8)
Organism: Aspergillus niger
1493 reactions and 1066 genes.

- Water + Oct-2-enoyl-CoA => 3-hydroxyoctanoyl-CoA in the peroxisome. Enoyl-CoA hydratase (EC 4.2.1.17), no gene assigned.
- NAD+ + 3-hydroxyoctanoyl-CoA => NADH + 3-oxooctanoyl-CoA in the peroxisome. 3-hydroxyacyl-CoA dehydrogenase (EC 1.1.1.35), encoded by 1117050.
- Coenzyme A + 3-oxooctanoyl-CoA => Acetyl coenzyme A + Hexanoyl-CoA in the peroxisome. 3-ketoacyl-CoA thiolase (EC 2.3.1.16), no gene assigned.
- FAD + Hexanoyl-CoA => FADH2 + Hex-2-enoyl-CoA in the peroxisome. Acyl-CoA dehydrogenase (EC 1.3.99.3), encoded by 1117050.
- Water + Hex-2-enoyl-CoA => 3-hydroxyhexanoyl-CoA in the peroxisome. Enoyl-CoA hydratase (EC 4.2.1.17), no gene assigned.
- NAD+ + 3-hydroxyhexanoyl-CoA => NADH + 3-oxohexanoyl-CoA in the peroxisome. 3-hydroxyacyl-CoA dehydrogenase (EC 1.1.1.35), encoded by 1117050.
- Coenzyme A + 3-oxohexanoyl-CoA => Acetyl coenzyme A + Butanoyl-CoA in the peroxisome. 3-ketoacyl-CoA thiolase (EC 2.3.1.16), no gene assigned.
- FAD + Butanoyl-CoA => FADH2 + But-2-enoyl-CoA in the peroxisome. Acyl-CoA dehydrogenase (EC 1.3.99.3), encoded by 1117050.
- Water + But-2-enoyl-CoA => 3-hydroxybutanoyl-CoA in the peroxisome. Enoyl-CoA hydratase (EC 4.2.1.17), no gene assigned.
- NAD+ + 3-hydroxybutanoyl-CoA => NADH + Acetoacetyl coenzyme A in the peroxisome. 3-hydroxyacyl-CoA dehydrogenase (EC 1.1.1.35), encoded by 1117050.
- Coenzyme A + Acetoacetyl coenzyme A => 2 Acetyl coenzyme A in the peroxisome. Acetyl-CoA C-acetyltransferase, acetoacetyl-CoA thiolase (EC 2.3.1.9), no gene assigned.
- Tetradecanoyl-CoA + FAD => FADH2 + Tetradec-2-enoyl-CoA in the peroxisome. Acyl-CoA dehydrogenase (EC 1.3.99.3), encoded by 1117050.
- Hexadecanoyl-CoA + FAD => FADH2 + Hexadec-2-enoyl-CoA in the peroxisome. Acyl-CoA dehydrogenase (EC 1.3.99.3), encoded by 1117050.
- Octadecanoyl-CoA + FAD => FADH2 + Octadec-2-enoyl-CoA in the peroxisome. Acyl-CoA dehydrogenase (EC 1.3.99.3), encoded by 1117050.
- CTP + Phosphatidate used for cardiolipin => Cdp-diacylglycerol used for cardiolipin + Pyrophosphate (mitochondrial) in the mitochondria. Cdp-diacylglycerol synthetase (phosphatidate cytidylyltransferase ) (EC 2.7.7.41), encoded by 1148346.
- Nitrate + NADPH => Water + Nitrite + NADP+ in the cytoplasm. Nitrate reductase (niaD) (EC 1.7.1.3), encoded by 1145893.
- 3-Indoleacetonitrile + 2 Water => Indoleacetate + Ammonia in the cytoplasm. Nitrilase (EC 3.5.5.1), encoded by 1144775 or 1175567 or 1143776 or 1130329 or 1124619 or 1182941 or 1163253.
- ATP + Water => ADP + Orthophosphate in the cytoplasm. Artificial reaction, no gene assigned.
- D-Galacturonate + NADPH <=> NADP+ + L-Galactonate in the cytoplasm. D-galacturonic acid reductase (EC 1.1.1.365), encoded by 1143799 or 1202002.
- L-Galactonate => Water + 2-Keto-3-deoxy-L-galactonate in the cytoplasm. L-galactonate dehydratase (EC 4.2.1.146), encoded by 1143965.
- D-Galacturonate + NADH <=> NAD+ + L-Galactonate in the cytoplasm. D-galacturonic acid reductase (EC 1.1.1.365), encoded by 1202002.
- L-fuconic acid <=> Water + 2-dehydro-3-deoxy-L-fuconic acid in the cytoplasm. L-fuconate dehydratase (EC 4.2.1.68), encoded by 1143965.
- L-mannonic acid <=> Water + 2-dehydro-3-deoxy-L-mannonic acid in the cytoplasm. L-mannonic acid dehydratase, encoded by 1143965 or 172633.
- NAD+ + L-Rhamnose <=> NADH + L-rhamnono-1,4-lactone in the cytoplasm. L-rhamnose-1-dehydrogenase (EC 1.1.1.173), encoded by 1115657.
- Water + L-rhamnono-1,4-lactone <=> L-Rhamnonic acid in the cytoplasm. L-rhamnonic acid lactonase (EC 3.1.1.65), encoded by 1184538.
- L-Rhamnonic acid <=> Water + 2-keto-3-deoxy-L-rhamnonic acid in the cytoplasm. L-rhamnonate dehydratase (EC 4.2.1.90), encoded by 172633.
- Naringin <=> D-Glucose (extracellular) + Quercitrin in the extracellular. Naringinase (EC 3.2.1.40), no gene assigned.
- D-Glucose (extracellular) => 0.67 beta-D-Glucose (extracellular) + 0.33 alpha-D-Glucose (extracellular) in the extracellular. Non enzymatic reaction, no gene assigned.
- alpha-D-Glucose (extracellular) => beta-D-Glucose (extracellular) in the extracellular. Mutarotase, encoded by 1123062.
- beta-D-Glucose (extracellular) + Oxygen (extracellular) => D-Glucono-1,5-lactone (extracellular) + Hydrogen peroxide (extracellular) in the extracellular. Glucose oxidase (EC 1.1.3.4), encoded by 1106171 or 1126644.
- D-Glucono-1,5-lactone (extracellular) + Water (extracellular) => D-Gluconate (extracellular) in the extracellular. Gluconolactonase (lactonase) (EC 3.1.1.17), encoded by 1224640.
- D-Glucono-1,5-lactone (extracellular) + Water (extracellular) => D-Gluconate (extracellular) in the extracellular. Spontaneous hydrolysis of the lactone, no gene assigned.
- 2 Hydrogen peroxide (extracellular) => 2 Water (extracellular) + Oxygen (extracellular) in the extracellular. Catalase (catR) (EC 1.11.1.6), encoded by 1096316.
- Water (extracellular) + Maltose (extracellular) => 2 alpha-D-Glucose (extracellular) in the extracellular. Alpha-glucosidase (Maltase) (aglA/aglU) (EC 3.2.1.20), encoded by 1159629.
- Water (extracellular) + Lactose (extracellular) => D-Galactose (extracellular) + alpha-D-Glucose (extracellular) in the extracellular. Beta-galactosidase (EC 3.2.1.23), encoded by 1162753 or 1185873 or 1205810.
- Water (extracellular) + Melibiose (extracellular) => D-Galactose (extracellular) + alpha-D-Glucose (extracellular) in the extracellular. Alpha-galactosidase (melibiase) (aglC) (EC 3.2.1.22), encoded by 1131962 or 1099685 or 1158586 or 1087983 or 1186774 or 1182508.
- Water (extracellular) + Stachyose (extracellular) => D-Galactose (extracellular) + Raffinose (extracellular) in the extracellular. alpha-galactosidase (EC 3.2.1.22), encoded by 1131962 or 1185892 or 1158586 or 1087983 or 1182508.
- Water (extracellular) + Raffinose (extracellular) => D-Galactose (extracellular) + Sucrose (extracellular) in the extracellular. alpha-galactosidase (EC 3.2.1.22), encoded by 1131962 or 1185892 or 1158586 or 1087983 or 1182508.
- Water (extracellular) + Sucrose (extracellular) => D-Fructose (extracellular) + alpha-D-Glucose (extracellular) in the extracellular. Invertase (EC 3.2.1.26), encoded by 1185892 or 1203002.
- Cellobiose (extracellular) + Water (extracellular) => 2 D-Glucose (extracellular) in the extracellular. beta-glucosidase (EC 3.2.1.21), encoded by 1089601 or 1186340.
- 10 Water (extracellular) + Tannic acid (extracellular) => 10 Gallic acid + alpha-D-Glucose (extracellular) in the extracellular. tannin acyl hydrolase (tannase) (EC 3.1.1.20), encoded by 1123538 or 1181068 or 1089601 or 1102713 or 1144044 or 1162563.
- Water (extracellular) + Chitin => N-Acetyl-D-glucosamine in the extracellular. Chitinase (Endochitinase) (EC 3.2.1.52, 3.2.1.14), encoded by 1090490 or 1148509 or 1117042 or 1115106 or 1088554 or 1204207 or 1140675 or 1118450 or 1117992 or 1169400 or 1147226 or 1168883.
- L-Asparagine (extracellular) + Water (extracellular) => L-Aspartate (extracellular) + Ammonia (extracellular) in the extracellular. Asparaginase (EC 3.5.1.1), encoded by 1160411 or 1148089.
- L-Glutamine (extracellular) + Water (extracellular) => L-Glutamate (extracellular) + Ammonia (extracellular) in the extracellular. Glutaminase A (EC 3.5.1.2), encoded by 1146620 or 1154585 or 1203593 or 1148089.
- 3',5'-Cyclic AMP (extracellular) + Water (extracellular) => AMP (extracellular) in the extracellular. 3',5'-cyclic-nucleotide phosphodiesterase (EC 3.1.4.17), encoded by 1116881 or 1177915.
- Water (extracellular) + Quercitrin <=> L-Rhamnose (extracellular) + Quercetin in the extracellular. Naringinase (EC 3.2.1.66), no gene assigned.
- Oxygen (extracellular) + Quercetin => Carbon monoxide + 2-(3,4-dihydroxybenzoyloxy)-4,6-dihydroxybenzoic acid in the extracellular. Quercetin 2,3-dioxygenase (EC 1.13.11.24), encoded by 1172040.
- Water (extracellular) + 2-(3,4-dihydroxybenzoyloxy)-4,6-dihydroxybenzoic acid => Protocatechuate (extracellular) + Phloroglucinol carboxylic acid in the extracellular. Splitting of oxygenated quercetin, no gene assigned.
- Water (extracellular) + alpha,alpha-Trehalose (extracellular) => 2 alpha-D-Glucose (extracellular) in the extracellular. Acid trehalase (EC 3.2.1.28), encoded by 1157211.
- Water (extracellular) + Acetylxylan => Acetate (extracellular) + Xylan in the extracellular. Acetyl esterases (EC 3.1.1.72), encoded by 1148073.
- Water (extracellular) + Xylan => D-Xylose (extracellular) in the extracellular. Xyalanse (EC 3.2.1.156), encoded by 1176225 or 1122357 or 1114796.
- Water (extracellular) + Celluloseacetate => Acetate (extracellular) + Cellulose in the extracellular. Acetyl esterase (EC 3.1.1.-), encoded by 1148073.
- Water (extracellular) + 2 Cellulose => Cellobiose (extracellular) in the extracellular. Cellobiohydrolase (EC 3.2.1.91), encoded by 1178344.
- Water (extracellular) + Acetylated starch => Acetate (extracellular) + Starch in the extracellular. Acetyl esterase (EC 3.1.1.-), encoded by 1148073.
- Water (extracellular) + Starch => D-Glucose (extracellular) in the extracellular. alpha-amylase (EC 3.2.1.1), encoded by 1183276 or 1109145 or 43578.
- Water (extracellular) + Feruloylated arabinoxylan => Ferulic acid (extracellular) + Arabinoxylan in the extracellular. Ferulic acid esterase (EC 3.1.1.1), encoded by 1175730 or 1114921.
- Water (extracellular) + Arabinoxylan => L-Arabinose (extracellular) + Xylan in the extracellular. Arabinoxylan-arabinofuranohydrolase, encoded by 1155794.
- Water (extracellular) + Cinnamoylated arabinoxylan => Arabinoxylan + Cinnamic acid in the extracellular. Ferulic acid esterase (EC 3.1.1.1), encoded by 1175730 or 1114921.
- Cinnamic acid => Carbon dioxide (extracellular) + Styrene in the extracellular. Phenacrylate decarboxylase (EC 4.1.1.102), encoded by 1118033 and 1159512.
- 3 Water (extracellular) + Tricaprin => 3 Decanoate (extracellular) + Glycerol (extracellular) in the extracellular. Extracellular lipase; Phospholipase A, encoded by 1133804 or 1157343.
- 2 Water (extracellular) + Monogalactosyl-diacylglycerol => Galactosylglycerol + 2 Carboxylic acid in the extracellular. Galactolipase (EC 3.1.1.26), encoded by 1133804.
- Water (extracellular) + Monoacyl-choline => Carboxylic acid + Glycerol-3-phosphatidylcholine in the extracellular. Lysophospholipase (EC 3.1.1.5), encoded by 1133804 or 1157343 or 54854 or 1149922.
- 5 Water (extracellular) + Phytic acid => 5 Orthophosphate (extracellular) + 1D-myo-inositol 1-phosphate in the extracellular. Phytase (EC 3.1.3.8), encoded by 1096235 or 1175445.
- Water (extracellular) + 1D-myo-inositol 1-phosphate => Orthophosphate (extracellular) + myo-Inositol in the extracellular. Acid phosphatase, encoded by 1175445.
- Water (extracellular) + Gallocatechin gallate => Gallic acid + (−)-gallocatechin in the extracellular. Tannase (EC 3.1.1.20), encoded by 1089601.
- Water (extracellular) + chlorogenic acid <=> Quinate (extracellular) + trans-caffeic acid in the extracellular. Chlorogenic acid hydrolase (EC 3.1.1.42), encoded by 1163630.
- Water (extracellular) + Rutin => Quercetin + Rutinose in the extracellular. beta-glycosidase, no gene assigned.
- Water (extracellular) + Rutinose => D-Glucose (extracellular) + L-Rhamnose (extracellular) in the extracellular. alpha-L-rhamnosidase (EC 3.2.1.40), no gene assigned.
- Water (extracellular) + Naringin => L-Rhamnose (extracellular) + naringenin 7-O-β-D-glucoside in the extracellular. alpha-l-rhamnosidase (EC 3.2.1.40), encoded by 1102578 or 1183276.
- Water (extracellular) + naringenin 7-O-β-D-glucoside => D-Glucose (extracellular) + Naringenin in the extracellular. beta-glucosidase, no gene assigned.
- Water (extracellular) + Rutin => L-Rhamnose (extracellular) + quercetin 3-O-β-D-glucopyranoside in the extracellular. alpha-L-rhamnosidase (EC 3.2.1.40), encoded by 1102578 or 1183276.
- Water (extracellular) + Hesperidin => L-Rhamnose (extracellular) + hesperetin 7-O-β-D-glucoside in the extracellular. alpha-L-rhamnosidase (EC 3.2.1.40), encoded by 1102578 or 1183276.
- Benzylamine (extracellular) + Water (extracellular) + Oxygen (extracellular) => Hydrogen peroxide (extracellular) + Ammonia (extracellular) + Benzaldehyde in the extracellular. Amine oxidase (EC 1.4.3.6), encoded by 1187713.
- Hydrogen peroxide (extracellular) + L-Methionine (extracellular) => Water (extracellular) + Methionine S-oxide in the extracellular. Spontaneous oxidation of methionine, no gene assigned.
- Water (extracellular) + Oxygen (extracellular) + n-hexylamine => Hydrogen peroxide (extracellular) + Ammonia (extracellular) + hexanal in the extracellular. Amine oxidase (EC 1.4.3.6), encoded by 1187713.
- Butylamine (extracellular) + Water (extracellular) + Oxygen (extracellular) => Hydrogen peroxide (extracellular) + Ammonia (extracellular) + Butanal in the extracellular. Amine oxidase (EC 1.4.3.6), encoded by 1187713.
- Water (extracellular) + Oxygen (extracellular) + propylamine => Hydrogen peroxide (extracellular) + Ammonia (extracellular) + Propionaldehyde (extracellular) in the extracellular. Amine oxidase (EC 1.4.3.6), encoded by 1187713.
- Water (extracellular) + Oxygen (extracellular) + Phenylethylamine => Hydrogen peroxide (extracellular) + Ammonia (extracellular) + Phenylacetaldehyde (extracellular) in the extracellular. Amine oxidase (EC 1.4.3.4), encoded by 1187713.
- Water (extracellular) + 2 beta-1,4-Mannan => beta-mannobiose in the extracellular. endo-beta-1,4-mannanase (EC 3.2.1.25), encoded by 1176731 or 1175633.
- Water (extracellular) + beta-mannobiose => 2 D-Mannose (extracellular) in the extracellular. endo-beta-1,4-mannanase (EC 3.2.1.25), encoded by 1176731 or 1175633.
- Water (extracellular) + xyloglucan (beta-1,4-glucose backbone with alpha-6,1-Xylose) => D-Xylose (extracellular) + 1,4-beta-D-glucan in the extracellular. alpha-xylosidase (EC 3.2.1.177), encoded by 1093232 or 1168848.
- Water (extracellular) + 1,4-beta-D-glucan => D-Glucose (extracellular) in the extracellular. endo-glucanase (EC 3.2.1.84), encoded by 135462 or 1098822 or 1146377 or 1208872.
- Water (extracellular) + Inulin => D-Fructose (extracellular) in the extracellular. exo-inulinase (EC 3.2.1.7), encoded by 1203002 or 1079760.
- Water (extracellular) + Polygalacturonate => D-Galacturonate (extracellular) in the extracellular. Endo-Polygalacturonase, encoded by 1171415 or 1036678.
- Water (extracellular) + Methylated galacturonate => Methanol (extracellular) + Polygalacturonate in the extracellular. Pectin methyl esterase (EC 3.1.1.11), encoded by 1148545.
- Water (extracellular) + alpha 1,3-glucan => D-Glucose (extracellular) in the extracellular. endo-alpha-1,3-glucanase (EC 3.2.1.84), encoded by 1184470.
- Water (extracellular) + Arabinan => L-Arabinose (extracellular) in the extracellular. alpha-arabinofuranosidase (EC 3.2.1.55), encoded by 1227768 or 1158604.
- 2 Proton (extracellular) + Water (extracellular) + Rhamnogalacturonan => D-Galacturonate (extracellular) + L-Rhamnose (extracellular) in the extracellular. Rhamnogalacturonan Hydrolase, encoded by 1108726 or 1162554.
- Water (extracellular) + 1,2-alpha-mannobiose => 2 D-Mannose (extracellular) in the extracellular. 1,2-alpha-mannosidase (EC 3.2.1.24), no gene assigned.
- Water (extracellular) + Phloretin => Phloroglucinol + Phloretic acid in the extracellular. Phloretin hydrolase (EC 3.7.1.4), encoded by 1186340.
- Water (extracellular) + Phlorizin => D-Glucose (extracellular) + Phloretin in the extracellular. Deglycosylation of Phlorizin; Glucosidase, no gene assigned.
- Water (extracellular) + O-Phosphotyrosine => Orthophosphate (extracellular) + L-Tyrosine (extracellular) in the extracellular. Phytase side reaction, encoded by 1175445.
- Proton (extracellular) + Water (extracellular) + L-Methionine (extracellular) => Ammonium + Methanethiol + 2-Oxobutanoate in the extracellular. L-methioninase (EC 4.4.1.11), encoded by 1174588.
- Water (extracellular) + Glycyrrhizinic acid => Glycyrrhetinic acid + 2-(β-D-glucopyranosyluronic acid)-D-glucuronic acid in the extracellular. Glycyrrhizinate beta-glucuronidase (EC 3.2.1.128), no gene assigned.
- Water (extracellular) + Oxygen (extracellular) + Putrescine => Hydrogen peroxide (extracellular) + Ammonia (extracellular) + 4-aminobutanal in the extracellular. Putrescine oxidase (EC 1.4.3.10), encoded by 1022562.
- 3 Water (extracellular) + Triolein => 3 Octadecenoate (extracellular) + Glycerol (extracellular) in the extracellular. Lipase (EC 3.1.1.3), no gene assigned.
- Water (extracellular) + Urethane => Carbon dioxide (extracellular) + Ethanol (extracellular) + Ammonia (extracellular) in the extracellular. Urethane amidohydrolase (decarboxylating) (EC 3.5.1.75), no gene assigned.
- Water (extracellular) + Gentiobiose => 2 D-Glucose (extracellular) in the extracellular. Beta-glucosidase (beta-1,6) (EC 3.2.1.21), no gene assigned.
- Water (extracellular) + Turanose => D-Fructose (extracellular) + alpha-D-Glucose (extracellular) in the extracellular. Alpha-glucosidase (alpha-1,3) (EC 3.2.1.84), no gene assigned.
- Water (extracellular) + Oxygen (extracellular) + Tyramine => Hydrogen peroxide (extracellular) + Ammonia (extracellular) + Tyrosol in the extracellular. Amine oxidase (EC 1.4.3.4), encoded by 1187713.
- Water (extracellular) + Oxygen (extracellular) + Histamine => Hydrogen peroxide (extracellular) + Ammonia (extracellular) + Histaminol in the extracellular. Amine oxidase (EC 1.4.3.4), encoded by 1187713.
- Water (extracellular) + Arbutin => D-Glucose (extracellular) + Hydroquinone in the extracellular. Arbutin beta-glucosidase, no gene assigned.
- Water (extracellular) + (R)-amygdalin => D-Glucose (extracellular) + (R)-prunasin in the extracellular. Amygdalin beta-glucosidase (EC 3.2.1.117), no gene assigned.
- Water (extracellular) + (R)-prunasin => D-Glucose (extracellular) + (R)-Mandelonitrile in the extracellular. Prunasin beta-glucosidase, no gene assigned.
- Water (extracellular) + Maltitol => alpha-D-Glucose (extracellular) + D-Sorbitol (extracellular) in the extracellular. Maltitol alpha-glucosidase, no gene assigned.
- Water (extracellular) + Palatinose => D-Fructose (extracellular) + alpha-D-Glucose (extracellular) in the extracellular. Palatinose hydrolase, no gene assigned.
- Water (extracellular) + Glycogen => alpha-D-Glucose (extracellular) in the extracellular. Glucoamylase (EC 3.2.1.48), encoded by 1109145.
- Proton (extracellular) + Water (extracellular) + Propionamide => Propanoate (extracellular) + Ammonium in the extracellular. Amidase (EC 3.5.1.4), encoded by 1145307 or 1140149.
- Water (extracellular) + acetamide => Acetate (extracellular) + Ammonia (extracellular) in the extracellular. acetamidase (EC 3.5.1.4), encoded by 1145307.
- Water + acetamide => Acetate + Ammonia in the cytoplasm. acetamidase (EC 3.5.1.4), encoded by 1112362.
- Water + Sucrose => D-Fructose + alpha-D-Glucose in the cytoplasm. Invertase (EC 3.2.1.26), encoded by 1153674.
- Water + Cyanide => Formamide in the cytoplasm. Cyanide hydratase (EC 4.2.1.66), encoded by 1141647.
- Water + Formamide => Formate + Ammonia in the cytoplasm. Formamidase (EC 2.5.1.49), encoded by 1223296.
- 2 Water + Phenylacetonitrile => Ammonia + Phenylacetate in the cytoplasm. Arylacetonitrilase (EC 3.5.5.1), encoded by 1175567 or 1143776.
- 2 Water + (R)-Mandelonitrile => (R)-Mandelate + Ammonia in the cytoplasm. Mandelonitrilase (EC 3.5.5.1), encoded by 1175567 or 1143776.
- (R)-Mandelate + NAD+ <=> Benzoylformate + NADH in the cytoplasm. D-mandelate dehydrogenase (EC 1.1.1.379), no gene assigned.
- (S)-Mandelate + NAD+ <=> Benzoylformate + NADH in the cytoplasm. L-mandelate dehydrogenase (EC 1.1.99.31), no gene assigned.
- Benzoylformate => Benzaldehyde + Carbon dioxide in the cytoplasm. Benzoylformate decarboxylase (EC 4.1.1.7), encoded by 1144228.
- 2 Water + (S)-Mandelonitrile => (S)-Mandelate + Ammonia in the cytoplasm. Mandelonitrilase (EC 3.5.5.1), encoded by 1143776.
- N-phenylacetamide => nygerone A in the cytoplasm. nygerone A synthesis, no gene assigned.
- 2 5-aminolevulinic acid => 2 Water + Porphobilinogen in the cytoplasm. 5-aminolevulinic acid dehydratase (EC 4.2.1.24), encoded by 1144826.
- Fe2+ => Fe3+ in the extracellular. Ferroxidase (EC 1.16.3.1), encoded by 1169275.
- Coprogen B without iron bound + Fe3+ => 3 Proton (extracellular) + Coprogen B with iron bound in the extracellular. Iron binding to coprogen B, no gene assigned.
- Proton (extracellular) + Superoxide => Hydrogen peroxide (extracellular) + Oxygen (extracellular) in the extracellular. Superoxide dismutase (EC 1.15.1.1), encoded by 1187618.
- 2 L-Cysteine (extracellular) + Oxygen (extracellular) => Hydrogen peroxide (extracellular) + Cystine in the extracellular. Sulfhydryl oxidase (Sox) (EC 1.8.3.3), encoded by 1104880.
- Oxygen (extracellular) + 2 Glutathione => Hydrogen peroxide (extracellular) + Oxidized glutathione in the extracellular. Sulfhydryl oxidase (EC 1.8.3.2), no gene assigned.
- Oxygen (extracellular) + 2 Catechol => 2 Water (extracellular) + 2 1,2-benzoquinone in the extracellular. Catechol oxidase (EC 1.1.3.14), encoded by 1176684.
- Oxygen (extracellular) + FADH2 (extracellular) => Hydrogen peroxide (extracellular) + FAD (extracellular) in the extracellular. Regernation of extracellular FAD, no gene assigned.
- Ferrichrome (no iron bound); Deferrichrome + Fe3+ => 3 Proton (extracellular) + Ferrichrome (iron bound) in the extracellular. Iron uptake of ferrichrome, no gene assigned.
- (R)-Mevalonate + Coenzyme A + ATP => Mevalonyl-CoA + AMP + Pyrophosphate in the peroxisome. Mevalonyl-CoA ligase, encoded by 1178523.
- Mevalonyl-CoA => Anhydromevalonyl-CoA + Water in the peroxisome. Mevalonyl-CoA hydratase, encoded by 1167739.
- Anhydromevalonyl-CoA + N5-hydroxy-L-ornithine => Coenzyme A + N(5)-anhydromevalonyl-N(5)-hydroxy-L-ornithine in the peroxisome. Anhydromevalonyl-CoA transferase, encoded by 1185607.
- 3 N(5)-anhydromevalonyl-N(5)-hydroxy-L-ornithine => 3 Water + Coprogen B without iron bound in the cytoplasm. Coprogen B synthase, encoded by 1146102.
- NADPH + Oxygen + Orcinol => Water + NADP+ + 2,3,5-trihydroxytoluene in the cytoplasm. Orcinol hydroxylase (EC 1.14.13.6), no gene assigned.
- Water + Oxygen + 2,3,5-trihydroxytoluene => Acetate + Acetylpyruvic acid in the cytoplasm. Unknown intermediates, no gene assigned.
- Water + Acetylpyruvic acid => Acetate + Pyruvate in the cytoplasm. Acetylpyruvate hydrolase (EC 3.7.1.6), encoded by 1158132.
- Sorbic acid => Carbon dioxide (extracellular) + 1,3-pentadiene in the extracellular. Phenacrylate decarboxylase (EC 4.1.1.102), encoded by 1118033 and 1159512.
- Oxygen + Gallic acid => Oxygenated gallic acid; 4-carboxy-2-hydroxyhexa-2,4-dienedioic acid in the cytoplasm. Oxygenation of gallic acid, no gene assigned.
- NADPH + Oxygen + Oxygenated gallic acid; 4-carboxy-2-hydroxyhexa-2,4-dienedioic acid => cis-Aconitate + Carbon dioxide + Water + NADP+ in the cytoplasm. Decarboxylation of oxygenated gallic acid, no gene assigned.
- Water + Oxygen + D-Phenylalanine => Hydrogen peroxide + Ammonia + Phenylpyruvate in the cytoplasm. D-aminoacid oxidase (EC 1.4.3.3), no gene assigned.
- Water + Oxygen + Agmatine => Hydrogen peroxide + Ammonia + 4-Guanidinobutyraldehyde in the cytoplasm. Agmatine oxidase (EC 1.4.3.21), no gene assigned.
- Water + NAD+ + 4-Guanidinobutyraldehyde => 4-Guanidinobutanoate + NADH in the cytoplasm. 4-Guanidinobutyraldehyde dehydrogenase (EC 1.2.1.54), no gene assigned.
- Water + Oxygen + Methylamine => Formaldehyde + Hydrogen peroxide + Ammonia in the cytoplasm. Methylamine oxidase (EC 1.4.3.6), encoded by 1146535.
- Water + Oxygen + n-hexylamine => Hydrogen peroxide + Ammonia + hexanal in the cytoplasm. Amine oxidase (EC 1.4.3.6), encoded by 1146535 or 1143160.
- Coenzyme A + ATP + Pimelic acid => 6-Carboxyhexanoyl-CoA + AMP + Pyrophosphate in the peroxisome. Pimelyl-CoA Synthetase (EC 6.2.1.14), encoded by 1127442.
- 6-Carboxyhexanoyl-CoA + L-Alanine => 8-Amino-7-oxononanoate; KAPA + Coenzyme A + Carbon dioxide in the peroxisome. 8-Amino-7-oxononanoate synthase (EC 2.3.1.47), encoded by 1127991.
- (2R,3S)-2,3-dimethylmalic acid => Propanoate + Pyruvate in the cytoplasm. (2R,3S)-dimethylmalate lyase (EC 4.1.3.32), encoded by 1145793.
- Water + NAD+ => Adenine + Deadenylated NAD in the cytoplasm. N-ribosyl-purine ribohydrolase (EC 3.2.2.1), encoded by 1180582.
- Water + NADH => (R)-NADHX in the cytoplasm. Hydration of NADH at high temperatures, no gene assigned.
- (S)-NADHX <=> (R)-NADHX in the cytoplasm. NADHX epimerase, encoded by 1027508.
- Water + NADH => (S)-NADHX in the cytoplasm. Hydration of NADH at high temperatures, no gene assigned.
- ATP + (S)-NADHX => ADP + NADH + Orthophosphate in the cytoplasm. NADHX reductase, encoded by 1143025.
- Water + NADPH => (R)-NADPHX in the cytoplasm. Hydration of NADPH at high temperatures, no gene assigned.
- (R)-NADPHX <=> (S)-NADPHX in the cytoplasm. NADPHX epimerase, encoded by 1027508.
- ATP + (S)-NADPHX => ADP + NADPH + Orthophosphate in the cytoplasm. NADPHX reductase, encoded by 1143025.
- Water + NADPH => (S)-NADPHX in the cytoplasm. Hydration of NADPH at high temperatures, no gene assigned.
- Water + NADH => (R)-NADHX in the cytoplasm. Glyceraldehyde 3-phosphate dehydrogenase side activity, encoded by 1162909.
- Water + NADH => (S)-NADHX in the cytoplasm. Glyceraldehyde 3-phosphate dehydrogenase side activity, encoded by 1162909.
- Water + NADPH => (R)-NADPHX in the cytoplasm. Glyceraldehyde 3-phosphate dehydrogenase side activity, encoded by 1162909.
- Water + NADPH => (S)-NADPHX in the cytoplasm. Glyceraldehyde 3-phosphate dehydrogenase side activity, encoded by 1162909.
- NADPH + Arsenic acid => Water + NADP+ + Arsenous acid in the cytoplasm. Arsenate reductase, encoded by 1155658.
- NADH + Arsenic acid => Water + NAD+ + Arsenous acid in the cytoplasm. Arsenate reductase, encoded by 1155658.
- (E)-indol-3-ylacetaldoxime => Water (extracellular) + 3-Indoleacetonitrile in the extracellular. Indoleacetaldoxime dehydratase (EC 4.99.1.6), no gene assigned.
- Gallic acid => Carbon dioxide + pyrogallol in the cytoplasm. Gallate decarboxylase (EC 4.1.1.59), no gene assigned.
- 2 Hydrogen peroxide => 2 Water + Oxygen in the peroxisome. Catalase (EC 1.11.1.6), encoded by 1146556 or 46999 or 1107601.
- Proton + Superoxide => Oxygen (mitochondrial) + Hydrogen peroxide in the mitochondria. Superoxide dismutase (EC 1.15.1.1), encoded by 1171206.
- 0.5 Oxygen (mitochondrial) + Ubiquinol (mitochondrial) => Water (mitochondrial) + Ubiquinone (mitochondrial) in the mitochondria. Alternative Oxidase (aox; Mitochondrial ubiquinol oxidase), encoded by 1119317.
- Oxygen (mitochondrial) + Coproporphyrinogen III => 2 Carbon dioxide + 2 Water (mitochondrial) + Protoporphyrinogen IX in the mitochondria. Coproporphyrinogen oxidase (EC 1.3.3.3), encoded by 1107260.
- 3 Oxygen (mitochondrial) + Protoporphyrinogen IX => Protoporphyrin IX + 3 Hydrogen peroxide in the mitochondria. Protoporphyrinogen oxidase (EC 1.3.3.4), encoded by 1105597.
- Protoporphyrin IX + Fe2+ => 2 Proton + Heme b in the mitochondria. Protoporphyrin ferrochelatase (EC 4.99.1.1), encoded by 45318.
- ATP + L-Valine + Aminoacyl-tRNA (Val) => AMP + Pyrophosphate + Aminoacyl-tRNA (Val) loaded in the cytoplasm. Aminoacyl-tRNA synthetase (Val), encoded by 1153810.
- ATP + L-Leucine + Aminoacyl-tRNA (Leu) => AMP + Pyrophosphate + Aminoacyl-tRNA (Leu) loaded in the cytoplasm. Aminoacyl-tRNA synthetase (Leu), encoded by 1106057 or 1150564.
- ATP + L-Isoleucine + Aminoacyl-tRNA (Ile) => AMP + Pyrophosphate + Aminoacyl-tRNA (Ile) loaded in the cytoplasm. Aminoacyl-tRNA synthetase (Ile), encoded by 1014459 or 1178411.
- Water + NAD+ + 4-aminobutanal => 4-Aminobutanoate + NADH in the cytoplasm. Aminobutyraldehyde dehydrogenase (EC 1.2.1.19), no gene assigned.
- NADPH + Oxygen + Ethanesulfonic acid => Acetaldehyde + Water + Sulfite + NADP+ in the cytoplasm. Alkanesulfonate monooxygenase (EC 1.14.14.5), encoded by 1086744.
- NADPH + Oxygen + Hydroquinone => Benzene-1,2,4-triol + Water + NADP+ in the cytoplasm. Hydroquinone oxygenase (EC 1.14.13.-), no gene assigned.
- Octadecenoyl-CoA + 3 Coenzyme A + 3 Water + 3 FAD + 3 NAD+ => 3 Acetyl coenzyme A + 3 FADH2 + Dodec-2-enoyl-CoA + 3 NADH in the peroxisome. 3 cycles of beta oxidation + isomerization, no gene assigned.
- FADH2 + Oxygen => FAD + Hydrogen peroxide in the peroxisome. Regernation of peroxisomal FAD, no gene assigned.
- D-Arabinono-1,4-lactone + Oxygen => Hydrogen peroxide + D-erythro-ascorbic acid; dehydro-D-arabinono-1,4-lactone in the cytoplasm. D-arabinono-1,4-lactone oxidase (EC 1.1.3.37), encoded by 1130306.
- dGTP + dATP + dCTP + dTTP => Deoxyribonucleic acid in the mitochondria. DNA-directed DNA polymerase, encoded by 1148375.
- ATP (mitochondrial) + GTP (mitochondrial) + CTP + UTP => Ribonucleic acid in the mitochondria. DNA-directed RNA polymerase, encoded by 1147854.
- Octadecadienoyl-CoA + 7 Coenzyme A + 9 Water + 7 FAD + 9 NAD+ => 7 Acetyl coenzyme A + 7 FADH2 + 9 NADH + Acetoacetyl coenzyme A in the peroxisome. Lumped beta oxidation for unsaturated fatty acid, no gene assigned.
- Octadecatrienoyl-CoA + 7 Coenzyme A + 9 Water + 6 FAD + 9 NAD+ => 7 Acetyl coenzyme A + 6 FADH2 + 9 NADH + Acetoacetyl coenzyme A in the peroxisome. Lumped beta oxidation for unsaturated fatty acid, no gene assigned.
- Heptadecenoyl-CoA + 7 Coenzyme A + 8 Water + 6 FAD + 8 NAD+ => 7 Acetyl coenzyme A + 6 FADH2 + 8 NADH + Propanoyl-CoA in the peroxisome. Lumped beta oxidation for unsaturated fatty acid, no gene assigned.
- Hexadecadienoyl-CoA + 6 Coenzyme A + 8 Water + 6 FAD + 8 NAD+ => 6 Acetyl coenzyme A + 6 FADH2 + 8 NADH + Acetoacetyl coenzyme A in the peroxisome. Lumped beta oxidation for unsaturated fatty acid, no gene assigned.
- Hexadecenoyl-CoA + 6 Coenzyme A + 8 Water + 7 FAD + 8 NAD+ => 6 Acetyl coenzyme A + 7 FADH2 + 8 NADH + Acetoacetyl coenzyme A in the peroxisome. Lumped beta oxidation for unsaturated fatty acid, no gene assigned.
- Tetradecenoyl-CoA + 5 Coenzyme A + 7 Water + 6 FAD + 7 NAD+ => 5 Acetyl coenzyme A + 6 FADH2 + 7 NADH + Acetoacetyl coenzyme A in the peroxisome. Lumped beta oxidation for unsaturated fatty acid, no gene assigned.
- Coenzyme A + ATP + Sebacic acid => AMP + Pyrophosphate + Sebacoyl-CoA in the peroxisome. Acyl-CoA synthetase (EC 6.2.1.3), encoded by 1127442.
- Coenzyme A + ATP + Decanoate => AMP + Pyrophosphate + Decanoyl-CoA in the peroxisome. Acyl-CoA synthetase (EC 6.2.1.3), encoded by 1186517 or 1127442.
- Coenzyme A + ATP + Octanoate => AMP + Pyrophosphate + Octanoyl-CoA in the peroxisome. Acyl-CoA synthetase (EC 6.2.1.3), encoded by 1186517 or 1127442.
- Coenzyme A + ATP + Hexanoate => AMP + Pyrophosphate + Hexanoyl-CoA in the peroxisome. Acyl-CoA synthetase (EC 6.2.1.3), encoded by 1186517 or 1127442.
- Coenzyme A + ATP + Heptanoate => AMP + Pyrophosphate + Heptanoyl-CoA in the peroxisome. Acyl-CoA synthetase (EC 6.2.1.3), encoded by 1186517 or 1127442.
- AMP + Water => IMP + Ammonia in the cytoplasm. AMP deaminase (EC 3.5.4.6), encoded by 172914.
- 4 Fe2+ + 4 L-Cysteine => 4 L-Alanine (mitochondrial) + Iron-sulfur cluster (4F4S) in the mitochondria. Iron sulfur cluster formation (4Fe4S), encoded by 1157992 and 1105831 and 1109965.
- 2 Fe2+ + 2 L-Cysteine => 2 L-Alanine (mitochondrial) + Iron-sulfur cluster (2F2S) in the mitochondria. Iron sulfur cluster formation (2Fe2S), encoded by 1157992 and 1105831 and 1109965.
- Water + Turanose => D-Fructose + alpha-D-Glucose in the cytoplasm. Alpha-glucosidase (alpha-1,3) (EC 3.2.1.84), no gene assigned.
- Oxygen + Vanillyl alcohol => Hydrogen peroxide + Vanillin in the peroxisome. Vanillyl alcohol oxidase (EC 1.1.3.38), encoded by 1125410.
- cis-3-hydroxy-L-proline => Water + 1-pyrroline-2-carboxylate in the cytoplasm. cis-3-hydroxy-L-proline dehydratase (EC 4.2.1.-), encoded by 1131520.
- NADPH + 1-pyrroline-2-carboxylate => NADP+ + L-Proline in the cytoplasm. 1-Pyrroline-2-carboxylate reductase (EC 1.5.1.1), encoded by 1166216.
- trans-3-hydroxy-L-proline => Water + 1-pyrroline-2-carboxylate in the cytoplasm. trans-3-hydroxy-L-proline dehydratase (EC 4.2.1.77), encoded by 1082822.
- GTP + 3 Water => Formate + Pyrophosphate + 2,5-diamino-6-(1-D-ribosylamino)pyrimidin-4(3H)-one 5'-phosphate in the cytoplasm. GTP cyclohydrolase II (EC 3.5.4.25), encoded by 1161416.
- NADPH + 2,5-diamino-6-(1-D-ribosylamino)pyrimidin-4(3H)-one 5'-phosphate => NADP+ + 2,5-diamino-6-(5-phosphono)ribitylamino-4(3H)-pyrimidinone in the cytoplasm. HTP reductase (EC 1.1.1.302), encoded by 1163044.
- Water + 2,5-diamino-6-(5-phosphono)ribitylamino-4(3H)-pyrimidinone => 2 Intracellular protons + Ammonia + 5-amino-6-(5-phospho-β-D-ribosylamino)uracil in the cytoplasm. DRAP deaminase (EC 3.5.4.26), encoded by 1184679 or 1114932.
- NADP+ + Isocitrate <=> Carbon dioxide + NADPH + 2-Oxoglutarate in the peroxisome. Isocitrate dehydrogenase (NADP+) (EC 1.1.1.42), encoded by 1112994.
- 2 Hydrogen peroxide => 2 Water (mitochondrial) + Oxygen (mitochondrial) in the mitochondria. Catalase (EC 1.11.1.6), no gene assigned.
- Coenzyme A + ATP + Eicosanoate => Eicosanoyl-CoA + AMP + Pyrophosphate in the peroxisome. Acyl-CoA synthetase (EC 6.2.1.3), encoded by 1186517 or 1127442.
- NADH + biotin sulfoxide => Biotin + Water + NAD+ in the cytoplasm. Biotin sulfoxide reductase (EC 1.-.-.-), no gene assigned.
- Biotin + Hydrogen peroxide => Water + biotin sulfoxide in the cytoplasm. Spontaneous oxidation of biotin, no gene assigned.
- NADPH + biotin sulfoxide => Biotin + Water + NADP+ in the cytoplasm. Biotin sulfoxide reductase (EC 1.-.-.-), no gene assigned.